Pathway: Arginine and proline metabolism - Gloeomargaritales cyanobacterium VI4D9
KEGG pathway gcy00330
Organism: Gloeomargaritales cyanobacterium VI4D9 (Prokaryotes > Bacteria > Cyanobacteriota > unclassified Gloeomargaritales)
The steps and any description are KEGG's general ones. This genome's genes are matched to them by orthology.
Class: Metabolism > Amino acid metabolism

Proline biosynthesis, glutamate => proline (module M00015, complete in this genome)
Step 1: L-Glutamate => L-Glutamyl 5-phosphate. ATP + L-Glutamate <=> ADP + L-Glutamyl 5-phosphate (R00239, EC 2.7.2.11). Catalysed by glutamate 5-kinase: proB (LQF76_13305).
Step 2: L-Glutamyl 5-phosphate => L-Glutamate 5-semialdehyde. L-Glutamate 5-semialdehyde + Orthophosphate + NADP+ <=> L-Glutamyl 5-phosphate + NADPH + H+ (R03313, EC 1.2.1.41). Catalysed by glutamate-5-semialdehyde dehydrogenase: LQF76_00020.
Step 3: L-Glutamate 5-semialdehyde <=> (S)-1-Pyrroline-5-carboxylate. L-Glutamate 5-semialdehyde <=> (S)-1-Pyrroline-5-carboxylate + H2O (R03314). Non-enzymatic.
Step 4: (S)-1-Pyrroline-5-carboxylate <=> L-Proline. L-Proline + NADP+ <=> (S)-1-Pyrroline-5-carboxylate + NADPH + H+ (R01251, EC 1.5.1.2). Catalysed by pyrroline-5-carboxylate reductase: proC (LQF76_14355).

Proline degradation, proline => glutamate (module M00970, complete in this genome)
Step 1: L-Proline => (S)-1-Pyrroline-5-carboxylate. L-Proline + Quinone <=> (S)-1-Pyrroline-5-carboxylate + Hydroquinone (R01253, EC 1.5.5.2). Catalysed by RHH-type transcriptional regulator, proline utilization regulon repressor / proline dehydrogenase / delta 1-pyrroline-5-carboxylate dehydrogenase: pruA (LQF76_06020).
Step 2: (S)-1-Pyrroline-5-carboxylate <=> L-Glutamate 5-semialdehyde. L-Glutamate 5-semialdehyde <=> (S)-1-Pyrroline-5-carboxylate + H2O (R03314). Non-enzymatic.
Step 3: L-Glutamate 5-semialdehyde => L-Glutamate. L-Glutamate 5-semialdehyde + NADP+ + H2O <=> L-Glutamate + NADPH + H+ (R13148, EC 1.2.1.88). Catalysed by RHH-type transcriptional regulator, proline utilization regulon repressor / proline dehydrogenase / delta 1-pyrroline-5-carboxylate dehydrogenase: pruA.

Further reactions
* L-Arginine => Agmatine. L-Arginine <=> Agmatine + CO2 (R00566, EC 4.1.1.19). Catalysed by arginine decarboxylase: speA (LQF76_12165).
* (S)-1-Pyrroline-5-carboxylate <=> L-Proline. L-Proline + NAD+ <=> (S)-1-Pyrroline-5-carboxylate + NADH + H+ (R01248, EC 1.5.1.2). Catalysed by pyrroline-5-carboxylate reductase: proC.
* L-Arginine => L-Ornithine. L-Arginine + 2 H2O <=> L-Ornithine + CO2 + 2 Ammonia (R13308, EC 3.5.3.27). Catalysed by arginine dihydrolase / ornithine cyclodeaminase: LQF76_03340.
* Agmatine => N-Carbamoylputrescine. Agmatine + H2O <=> N-Carbamoylputrescine + Ammonia (R01416, EC 3.5.3.12). Catalysed by agmatine deiminase: LQF76_03915.
* N-Carbamoylputrescine => Putrescine. N-Carbamoylputrescine + H2O <=> Putrescine + CO2 + Ammonia (R01152, EC 3.5.1.53). Catalysed by N-carbamoylputrescine amidase: LQF76_08585.
* Creatinine => N-Methylhydantoin. Creatinine + H2O <=> N-Methylhydantoin + Ammonia (R02922, EC 3.5.4.21). Catalysed by cytosine/creatinine deaminase: LQF76_10290.
* L-Glutamate 5-semialdehyde => L-Glutamate. L-Glutamate 5-semialdehyde + NAD+ + H2O <=> L-Glutamate + NADH + H+ (R00245, EC 1.2.1.88). Catalysed by RHH-type transcriptional regulator, proline utilization regulon repressor / proline dehydrogenase / delta 1-pyrroline-5-carboxylate dehydrogenase: pruA.
* (S)-1-Pyrroline-5-carboxylate => L-Glutamate. (S)-1-Pyrroline-5-carboxylate + NAD+ + 2 H2O <=> L-Glutamate + NADH + H+ (R00707, EC 1.2.1.88). Catalysed by RHH-type transcriptional regulator, proline utilization regulon repressor / proline dehydrogenase / delta 1-pyrroline-5-carboxylate dehydrogenase: pruA.
* L-1-Pyrroline-3-hydroxy-5-carboxylate => Hydroxyproline. Hydroxyproline + NAD+ <=> L-1-Pyrroline-3-hydroxy-5-carboxylate + NADH + H+ (R03291, EC 1.5.1.2). Catalysed by pyrroline-5-carboxylate reductase: proC.
* L-1-Pyrroline-3-hydroxy-5-carboxylate => Hydroxyproline. Hydroxyproline + NADP+ <=> L-1-Pyrroline-3-hydroxy-5-carboxylate + NADPH + H+ (R03293, EC 1.5.1.2). Catalysed by pyrroline-5-carboxylate reductase: proC.
* L-4-Hydroxyglutamate semialdehyde => L-erythro-4-Hydroxyglutamate. L-erythro-4-Hydroxyglutamate + NADH + H+ <=> L-4-Hydroxyglutamate semialdehyde + NAD+ + H2O (R05051, EC 1.2.1.88). Catalysed by RHH-type transcriptional regulator, proline utilization regulon repressor / proline dehydrogenase / delta 1-pyrroline-5-carboxylate dehydrogenase: pruA.
* L-erythro-4-Hydroxyglutamate => (4R)-4-Hydroxy-2-oxoglutarate. L-erythro-4-Hydroxyglutamate + 2-Oxoglutarate <=> (4R)-4-Hydroxy-2-oxoglutarate + L-Glutamate (R05052, EC 2.6.1.1). Catalysed by aspartate aminotransferase: LQF76_05580.
* L-1-Pyrroline-3-hydroxy-5-carboxylate => L-erythro-4-Hydroxyglutamate. L-1-Pyrroline-3-hydroxy-5-carboxylate + NAD+ + 2 H2O <=> L-erythro-4-Hydroxyglutamate + NADH + H+ (R04444, EC 1.2.1.88). Catalysed by RHH-type transcriptional regulator, proline utilization regulon repressor / proline dehydrogenase / delta 1-pyrroline-5-carboxylate dehydrogenase: pruA.
* L-1-Pyrroline-3-hydroxy-5-carboxylate => L-erythro-4-Hydroxyglutamate. L-1-Pyrroline-3-hydroxy-5-carboxylate + NADP+ + 2 H2O <=> L-erythro-4-Hydroxyglutamate + NADPH + H+ (R04445, EC 1.2.1.88). Catalysed by RHH-type transcriptional regulator, proline utilization regulon repressor / proline dehydrogenase / delta 1-pyrroline-5-carboxylate dehydrogenase: pruA.
* L-Ornithine <=> L-Proline. L-Ornithine <=> L-Proline + Ammonia (R00671, EC 4.3.1.12). Catalysed by arginine dihydrolase / ornithine cyclodeaminase: LQF76_03340.

Compounds on the reference map, across all species
Peptide; S-Adenosyl-L-methionine; Pyruvate; L-Glutamate; Glyoxylate; L-Arginine; L-Ornithine; Urea; Putrescine; L-Proline; Agmatine; Sarcosine; p-Coumaroyl-CoA; Creatine; Spermidine; 4-Aminobutanoate; Feruloyl-CoA; 5-Aminopentanoate; N-Carbamoylputrescine; L-Aspartate 4-semialdehyde; Nitric oxide; 4-Aminobutyraldehyde; Guanidinoacetate; Spermine; D-Proline; Creatinine; Homocarnosine; 1,3-Diaminopropane; 4-Guanidinobutanoate; N-Carbamoylsarcosine; 5-Amino-2-oxopentanoic acid; S-Adenosylmethioninamine; Hydroxyproline; L-Glutamate 5-semialdehyde; N-Acetyl-L-glutamate 5-semialdehyde; Nopaline; Phosphocreatine; N-Methylhydantoin; 4-Guanidinobutanal; N-Acetylputrescine; 4-Acetamidobutanoate; 4-Guanidinobutanamide; Phosphoguanidinoacetate; L-Glutamyl 5-phosphate; N2-Succinyl-L-arginine; Norspermidine; N2-Succinyl-L-ornithine; 1-Pyrroline-2-carboxylate; 5-Guanidino-2-oxopentanoate; (S)-1-Pyrroline-5-carboxylate; Octopine; L-1-Pyrroline-3-hydroxy-5-carboxylate; trans-3-Hydroxy-L-proline; N-Succinyl-L-glutamate; N-Succinyl-L-glutamate 5-semialdehyde; N(omega)-Hydroxyarginine; N4-Acetylaminobutanal; L-4-Hydroxyglutamate semialdehyde; L-Arginine phosphate; (4R)-4-Hydroxy-2-oxoglutarate; L-erythro-4-Hydroxyglutamate; Feruloylputrescine; gamma-L-Glutamylputrescine; gamma-Glutamyl-gamma-aminobutyraldehyde; 4-(L-gamma-Glutamylamino)butanoate; Carboxyspermidine; Carboxynorspermidine; p-Coumaroylputrescine; cis-3-Hydroxy-L-proline; N1-(3-Aminopropyl)agmatine; N1-[(S)-3-amino-3-carboxypropyl]agmatine

Modules complete in this genome
* Proline biosynthesis, glutamate => proline (M00015)
* Proline degradation, proline => glutamate (M00970)

Related pathways
* Citrate cycle (TCA cycle); Arginine biosynthesis; Alanine, aspartate and glutamate metabolism; Glycine, serine and threonine metabolism; Cysteine and methionine metabolism; Lysine degradation; beta-Alanine metabolism; D-Amino acid metabolism; Glutathione metabolism; Glyoxylate and dicarboxylate metabolism; Butanoate metabolism; Pantothenate and CoA biosynthesis
